Nitrotoluene degradation in unclassified Clostridiales 2 (metagenomic species pangenome msp_1359)
Subsystem of Gut microbiome atlas model msp_1359, a genome-scale metabolic model of unclassified Clostridiales 2 (metagenomic species pangenome msp_1359). It holds 3 reactions.
The model file names no subsystems; reactions are grouped by the subsystem or pathway that their identifiers have in BiGG, VMH, KEGG or MetaCyc, so a group may be only a fragment of its pathway.

reaction | equation | compartment | EC | gene rule | PMID
rxn07804 | 2 NADPH + 2 H+ + Trinitrotoluene -> H2O + 2 NADP + 4-Hydroxylamino-2,6-dinitrotoluene | cytosol | 1.-.-.- | - | -
rxn07807 | 2 NADH + 2 H+ + Trinitrotoluene -> H2O + 2 NAD + 4-Hydroxylamino-2,6-dinitrotoluene | cytosol | 1.-.-.- | - | -
rxn07832 | 2 NADH + 2 H+ + Trinitrotoluene <-> H2O + 2 NAD + 2-Hydroxylamino-4,6-dinitrotoluene | cytosol | 1.-.-.- | - | -